Pathway: Porphyrin metabolism - Acinetobacter suaedae
KEGG pathway asue00860
Organism: Acinetobacter suaedae (Prokaryotes > Bacteria > other Gammaproteobacteria > Acinetobacter)
Genes are placed on KEGG's reference pathway by orthology. The organism may not use every step.
Only part of this genome's gene assignments is listed here.
Class: Metabolism > Metabolism of cofactors and vitamins

## Heme biosynthesis, plants and bacteria, glutamate => heme (module M00121, complete in this genome)
Step 1: L-Glutamate => L-Glutamyl-tRNA(Glu). Reaction R05578.
Step 2: L-Glutamyl-tRNA(Glu) => (S)-4-Amino-5-oxopentanoate. Reaction R04109.
Step 3: (S)-4-Amino-5-oxopentanoate => 5-Aminolevulinate. 5-Aminolevulinate <=> (S)-4-Amino-5-oxopentanoate (R02272, EC 5.4.3.8). Catalysed by glutamate-1-semialdehyde 2,1-aminomutase: hemL (F2A31_10510).
Step 4: 5-Aminolevulinate => Porphobilinogen. 2 5-Aminolevulinate <=> Porphobilinogen + 2 H2O (R00036, EC 4.2.1.24). Catalysed by porphobilinogen synthase: hemB (F2A31_11230).
Step 5: Porphobilinogen => Hydroxymethylbilane. 4 Porphobilinogen + H2O <=> Hydroxymethylbilane + 4 Ammonia (R00084, EC 2.5.1.61). Catalysed by hydroxymethylbilane synthase: hemC (F2A31_14340).
Step 6: Hydroxymethylbilane => Uroporphyrinogen III. Reaction R03165.
Step 7: Uroporphyrinogen III => Coproporphyrinogen III. Uroporphyrinogen III <=> Coproporphyrinogen III + 4 CO2 (R03197, EC 4.1.1.37). Catalysed by uroporphyrinogen decarboxylase: F2A31_10055.
Step 8: Coproporphyrinogen III => Protoporphyrinogen IX. Coproporphyrinogen III + Oxygen <=> Protoporphyrinogen IX + 2 CO2 + 2 H2O (R03220, EC 1.3.3.3). Catalysed by coproporphyrinogen III oxidase: hemF (F2A31_01770).
Step 9: Protoporphyrinogen IX => Protoporphyrin. Reaction R03222 or R09489 or R12605.
Step 10: Protoporphyrin => Heme. Reaction R00310.

## Siroheme biosynthesis, glutamyl-tRNA => siroheme (module M00846, partly present)
Step 1: L-Glutamyl-tRNA(Glu) => (S)-4-Amino-5-oxopentanoate. Reaction R04109.
Step 2: (S)-4-Amino-5-oxopentanoate => 5-Aminolevulinate. Reaction R02272 (hemL), as in step 3 of module M00121.
Step 3: 5-Aminolevulinate => Porphobilinogen. Reaction R00036 (hemB), as in step 4 of module M00121.
Step 4: Porphobilinogen => Hydroxymethylbilane. Reaction R00084 (hemC), as in step 5 of module M00121.
Step 5: Hydroxymethylbilane => Uroporphyrinogen III. Reaction R03165.
Step 6: Uroporphyrinogen III => Precorrin 2. 2 S-Adenosyl-L-methionine + Uroporphyrinogen III <=> 2 S-Adenosyl-L-homocysteine + Precorrin 2 (R03194, EC 2.1.1.107). Catalysed by uroporphyrin-III C-methyltransferase / precorrin-2 dehydrogenase / sirohydrochlorin ferrochelatase: cobA (F2A31_03905).
Step 7: Precorrin 2 => Sirohydrochlorin. Precorrin 2 + NAD+ <=> Sirohydrochlorin + NADH + H+ (R03947, EC 1.3.1.76). Catalysed by uroporphyrin-III C-methyltransferase / precorrin-2 dehydrogenase / sirohydrochlorin ferrochelatase: cobA.
Step 8: Sirohydrochlorin => Siroheme. Siroheme + 2 H+ <=> Fe2+ + Sirohydrochlorin (R02864, EC 4.99.1.4). Catalysed by uroporphyrin-III C-methyltransferase / precorrin-2 dehydrogenase / sirohydrochlorin ferrochelatase: cobA.

## Further reactions
Adenosyl cobinamide => Adenosyl cobinamide phosphate. Adenosyl cobinamide + ATP <=> Adenosyl cobinamide phosphate + ADP (R05221, EC 2.7.1.156). Catalysed by adenosylcobinamide kinase / adenosylcobinamide-phosphate guanylyltransferase: cobU (F2A31_08300).
Adenosyl cobinamide => Adenosyl cobinamide phosphate. Adenosyl cobinamide + GTP <=> Adenosyl cobinamide phosphate + GDP (R06558, EC 2.7.1.156). Catalysed by adenosylcobinamide kinase / adenosylcobinamide-phosphate guanylyltransferase: cobU.
Adenosyl cobinamide phosphate => Adenosine-GDP-cobinamide. Adenosyl cobinamide phosphate + GTP <=> Adenosine-GDP-cobinamide + Diphosphate (R05222, EC 2.7.7.62). Catalysed by adenosylcobinamide kinase / adenosylcobinamide-phosphate guanylyltransferase: cobU.
Dimethylbenzimidazole => N1-(5-Phospho-alpha-D-ribosyl)-5,6-dimethylbenzimidazole. Nicotinate D-ribonucleotide + Dimethylbenzimidazole <=> Nicotinate + N1-(5-Phospho-alpha-D-ribosyl)-5,6-dimethylbenzimidazole + H+ (R04148, EC 2.4.2.21). Catalysed by nicotinate-nucleotide--dimethylbenzimidazole phosphoribosyltransferase: cobT (F2A31_08295).
Uroporphyrinogen I => Coproporphyrinogen I. Uroporphyrinogen I <=> Coproporphyrinogen I + 4 CO2 (R04972, EC 4.1.1.37). Catalysed by uroporphyrinogen decarboxylase: F2A31_10055.
Fe2+ => Fe3+. Oxygen + 4 Fe2+ + 4 H+ <=> 4 Fe3+ + 2 H2O (R00078, EC 1.16.3.1). Catalysed by bacterioferritin: bfr (F2A31_01400), bfr (F2A31_11800).
Heme => Heme O. Heme + H2O + trans,trans-Farnesyl diphosphate <=> Heme O + Diphosphate (R07411, EC 2.5.1.141). Catalysed by heme o synthase: cyoE (F2A31_09625).

## Modules complete in this genome
Heme biosynthesis, plants and bacteria, glutamate => heme (M00121)
